Organism: Triplophysa tibetana. Proteins placed by automatic annotation (unreviewed entries).

Sub-pathway: xanthine from guanine
Step 1 of 1: guanine deaminase (EC 3.5.4.3). Genes: E1301_Tti014971 (A0A5A9P3D1)
  guanine + H2O + H(+) = xanthine + NH4(+) [RHEA:14665]

Pathway: guanine degradation (purine metabolism) in Triplophysa tibetana.
